1-deoxy-D-xylulose 5-phosphate biosynthesis in Helicobacter cetorum MIT 99-5656

Class: Metabolic intermediate biosynthesis. Proteins placed by automatic annotation (unreviewed entries).

Sub-pathway: 1-deoxy-D-xylulose 5-phosphate from D-glyceraldehyde 3-phosphate and pyruvate
Step 1 of 1: 1-deoxy-D-xylulose-5-phosphate synthase (EC 2.2.1.7). Genes: dxs (HCD_02065, I0ER68)
  D-glyceraldehyde 3-phosphate + pyruvate + H(+) = 1-deoxy-D-xylulose 5-phosphate + CO2 [RHEA:12605]
